Organism: Leptomonas pyrrhocoris. Proteins placed by automatic annotation (unreviewed entries).

Other members. Genes: ABB37_00550 (A0A0M9GAL8)

Pathway: FMN biosynthesis (cofactor biosynthesis) in Leptomonas pyrrhocoris.
